EMBL GEMs Treponema caldarium DSM 7334: Glycerophospholipid metabolism
Organism: Treponema caldarium DSM 7334
99 reactions and 13 genes.
The model file names no subsystems; reactions are grouped by the subsystem or pathway that their identifiers have in BiGG, VMH, KEGG or MetaCyc, so a group may be only a fragment of its pathway.

1. Acyl-(acyl carrier protein):phosphate acyltransferase (C12:0) (ACPPAT120)
   Dodecanoyl-ACP (n-C12:0ACP) + H+ + Phosphate => Acyl carrier protein + Dodecanoly-phosphate (n-C12:0)  (cytosol)

2. Acylphosphatase (C12:0) (APH120)
   Dodecanoly-phosphate (n-C12:0) + H2O => Dodecanoate (n-C12:0) + 2 H+ + Phosphate  (cytosol)
   Genes: WP_013967948.1

3. 2-acyl-glycerophospho-ethanolamine acyltransferase (n-C12:0) (2AGPEAT120)
   2-Acyl-sn-glycero-3-phosphoethanolamine (n-C12:0) + ATP + Dodecanoate (n-C12:0) => AMP + Phosphatidylethanolamine (didodecanoyl, n-C12:0) + Diphosphate  (cytosol)
   Genes: WP_013970153.1

4. 2-acyl-glycerophospho-glycerol acyltransferase (n-C12:0) (2AGPGAT120)
   2-Acyl-sn-glycero-3-phosphoglycerol (n-C12:0) + ATP + Dodecanoate (n-C12:0) => AMP + Phosphatidylglycerol (didodecanoyl, n-C12:0) + Diphosphate  (cytosol)
   Genes: WP_013970153.1

5. Acyl-(acyl carrier protein):phosphate acyltransferase (C14:0) (ACPPAT140)
   H+ + Myristoyl-ACP (n-C14:0ACP) + Phosphate => Acyl carrier protein + Tetradecanoyl-phosphate (n-C14:0)  (cytosol)

6. Acylphosphatase (C14:0) (APH140)
   H2O + Tetradecanoyl-phosphate (n-C14:0) => 2 H+ + Phosphate + Tetradecanoate (n-C14:0)  (cytosol)
   Genes: WP_013967948.1

7. 2-acyl-glycerophospho-ethanolamine acyltransferase (n-C14:0) (2AGPEAT140)
   2-Acyl-sn-glycero-3-phosphoethanolamine (n-C14:0) + ATP + Tetradecanoate (n-C14:0) => AMP + Phosphatidylethanolamine (ditetradecanoyl, n-C14:0) + Diphosphate  (cytosol)
   Genes: WP_013970153.1

8. 2-acyl-glycerophospho-glycerol acyltransferase (n-C14:0) (2AGPGAT140)
   2-Acyl-sn-glycero-3-phosphoglycerol (n-C14:0) + ATP + Tetradecanoate (n-C14:0) => AMP + Phosphatidylglycerol (ditetradecanoyl, n-C14:0) + Diphosphate  (cytosol)
   Genes: WP_013970153.1

9. Acyl-(acyl carrier protein):phosphate acyltransferase (C14:1) (ACPPAT141)
   H+ + Phosphate + Cis-tetradec-7-enoyl-[acyl-carrier protein] (n-C14:1) => Acyl carrier protein + Tetradecanoyl-phosphate (n-C14:1)  (cytosol)

10. Acylphosphatase (C14:1) (APH141)
   H2O + Tetradecanoyl-phosphate (n-C14:1) => 2 H+ + Phosphate + Tetradecenoate (n-C14:1)  (cytosol)
   Genes: WP_013967948.1

11. 2-acyl-glycerophospho-ethanolamine acyltransferase (n-C14:1) (2AGPEAT141)
   2-Acyl-sn-glycero-3-phosphoethanolamine (n-C14:1) + ATP + Tetradecenoate (n-C14:1) => AMP + Phosphatidylethanolamine (ditetradec-7-enoyl, n-C14:1) + Diphosphate  (cytosol)
   Genes: WP_013970153.1

12. 2-acyl-glycerophospho-glycerol acyltransferase (n-C14:1) (2AGPGAT141)
   2-Acyl-sn-glycero-3-phosphoglycerol (n-C14:1) + ATP + Tetradecenoate (n-C14:1) => AMP + Phosphatidylglycerol (ditetradec-7-enoyl, n-C14:1) + Diphosphate  (cytosol)
   Genes: WP_013970153.1

13. Diacylglycerol kinase (n-C12:0) (DAGK120)
   1,2-Diacyl-sn-glycerol (didodecanoyl, n-C12:0) + ATP => ADP + H+ + 1,2-didodecanoyl-sn-glycerol 3-phosphate  (cytosol)

14. CDP-diacylglycerol synthetase (n-C12:0) (DASYN120), EC 2.7.7.41
   CTP + H+ + 1,2-didodecanoyl-sn-glycerol 3-phosphate => CDP-1,2-didodecanoylglycerol + Diphosphate  (cytosol)
   Genes: WP_013968597.1 or WP_013968874.1

15. Phosphatidylglycerol synthase (n-C12:0) (PGSA120), EC 2.7.8.5
   CDP-1,2-didodecanoylglycerol + Glycerol 3-phosphate => CMP + H+ + Phosphatidylglycerophosphate (didodecanoyl, n-C12:0)  (cytosol)
   Genes: WP_013967917.1 or WP_013967918.1

16. Diacylglycerol kinase (n-C14:0) (DAGK140)
   1,2-Diacyl-sn-glycerol (ditetradecanoyl, n-C14:0) + ATP => ADP + H+ + 1,2-ditetradecanoyl-sn-glycerol 3-phosphate  (cytosol)

17. CDP-diacylglycerol synthetase (n-C14:0) (DASYN140), EC 2.7.7.41
   CTP + H+ + 1,2-ditetradecanoyl-sn-glycerol 3-phosphate => CDP-1,2-ditetradecanoylglycerol + Diphosphate  (cytosol)
   Genes: WP_013968597.1 or WP_013968874.1

18. Phosphatidylglycerol synthase (n-C14:0) (PGSA140)
   CDP-1,2-ditetradecanoylglycerol + Glycerol 3-phosphate => CMP + H+ + Phosphatidylglycerophosphate (ditetradecanoyl, n-C14:0)  (cytosol)
   Genes: WP_013967917.1 or WP_013967918.1

19. Diacylglycerol kinase (n-C14:1) (DAGK141)
   1,2-Diacyl-sn-glycerol (ditetradec-7-enoyl, n-C14:1) + ATP => ADP + H+ + 1,2-ditetradec-7-enoyl-sn-glycerol 3-phosphate  (cytosol)

20. CDP-diacylglycerol synthetase (n-C14:1) (DASYN141), EC 2.7.7.41
   CTP + H+ + 1,2-ditetradec-7-enoyl-sn-glycerol 3-phosphate => CDP-1,2-ditetradec-7-enoylglycerol + Diphosphate  (cytosol)
   Genes: WP_013968874.1

21. Phosphatidylglycerol synthase (n-C14:1) (PGSA141)
   CDP-1,2-ditetradec-7-enoylglycerol + Glycerol 3-phosphate => CMP + H+ + Phosphatidylglycerophosphate (ditetradec-7-enoyl, n-C14:1)  (cytosol)
   Genes: WP_013967917.1

22. Diacylglycerol kinase (n-C16:0) (DAGK160), EC 2.7.1.107
   1,2-Diacyl-sn-glycerol (dihexadecanoyl, n-C16:0) + ATP => ADP + H+ + 1,2-dihexadecanoyl-sn-glycerol 3-phosphate  (cytosol)

23. CDP-diacylglycerol synthetase (n-C16:0) (DASYN160), EC 2.7.7.41
   CTP + H+ + 1,2-dihexadecanoyl-sn-glycerol 3-phosphate => CDP-1,2-dihexadecanoylglycerol + Diphosphate  (cytosol)
   Genes: WP_013968597.1 or WP_013968874.1

24. Phosphatidylglycerol synthase (n-C16:0) (PGSA160), EC 2.7.8.5
   CDP-1,2-dihexadecanoylglycerol + Glycerol 3-phosphate => CMP + H+ + Phosphatidylglycerophosphate (dihexadecanoyl, n-C16:0)  (cytosol)
   Genes: WP_013967917.1 or WP_013967918.1

25. Phosphatidylserine syntase (n-C16:0) (PSSA160), EC 2.7.8.8
   CDP-1,2-dihexadecanoylglycerol + L-Serine => CMP + H+ + Phosphatidylserine (dihexadecanoyl, n-C16:0)  (cytosol)

26. Phosphatidylserine decarboxylase (n-C16:0) (PSD160), EC 4.1.1.65
   H+ + Phosphatidylserine (dihexadecanoyl, n-C16:0) => CO2 + Phosphatidylethanolamine (dihexadecanoyl, n-C16:0)  (cytosol)

27. Diacylglycerol kinase (n-C16:1) (DAGK161)
   1,2-Diacyl-sn-glycerol (dihexadec-9-enoyl, n-C16:1) + ATP => ADP + H+ + 1,2-dihexadec-9-enoyl-sn-glycerol 3-phosphate  (cytosol)

28. CDP-diacylglycerol synthetase (n-C16:1) (DASYN161), EC 2.7.7.41
   CTP + H+ + 1,2-dihexadec-9-enoyl-sn-glycerol 3-phosphate => CDP-1,2-dihexadec-9-enoylglycerol + Diphosphate  (cytosol)
   Genes: WP_013968597.1 or WP_013968874.1

29. Phosphatidylglycerol synthase (n-C16:1) (PGSA161), EC 2.7.8.5
   CDP-1,2-dihexadec-9-enoylglycerol + Glycerol 3-phosphate => CMP + H+ + Phosphatidylglycerophosphate (dihexadec-9-enoyl, n-C16:1)  (cytosol)
   Genes: WP_013967917.1 or WP_013967918.1

30. Diacylglycerol kinase (n-C18:1) (DAGK181)
   1,2-Diacyl-sn-glycerol (dioctadec-11-enoyl, n-C18:1) + ATP => ADP + H+ + 1,2-dioctadec-11-enoyl-sn-glycerol 3-phosphate  (cytosol)

31. CDP-diacylglycerol synthetase (n-C18:1) (DASYN181), EC 2.7.7.41
   CTP + H+ + 1,2-dioctadec-11-enoyl-sn-glycerol 3-phosphate => CDP-1,2-dioctadec-11-enoylglycerol + Diphosphate  (cytosol)
   Genes: WP_013968597.1 or WP_013968874.1

32. Phosphatidylglycerol synthase (n-C18:1) (PGSA181), EC 2.7.8.5
   CDP-1,2-dioctadec-11-enoylglycerol + Glycerol 3-phosphate => CMP + H+ + Phosphatidylglycerophosphate (dioctadec-11-enoyl, n-C18:1)  (cytosol)
   Genes: WP_013967917.1 or WP_013967918.1

33. Lysophospholipase L2 (2-acylglycerophosphoethanolamine, n-C16:0) (LPLIPAL2E160), EC 3.1.1.5
   2-Acyl-sn-glycero-3-phosphoethanolamine (n-C16:0) + H2O => Sn-Glycero-3-phosphoethanolamine + H+ + Hexadecanoate (n-C16:0)  (cytosol)
   Genes: WP_013968727.1

34. Glycerophosphodiester phosphodiesterase (Glycerophosphoethanolamine) (GPDDA2), EC 3.1.4.46
   Sn-Glycero-3-phosphoethanolamine + H2O => Ethanolamine + Glycerol 3-phosphate + H+  (cytosol)
   Genes: WP_013969896.1 or WP_083819891.1

35. Glycerol-3-phosphate acyltransferase (C12:0) (G3PAT120), EC 2.3.1.15
   Dodecanoyl-ACP (n-C12:0ACP) + Glycerol 3-phosphate => 1-dodecanoyl-sn-glycerol 3-phosphate + Acyl carrier protein  (cytosol)

36. 1-tetradecanoyl-sn-glycerol 3-phosphate O-acyltransferase (n-C12:0) (AGPAT120), EC 2.3.1.51
   1-dodecanoyl-sn-glycerol 3-phosphate + Dodecanoyl-ACP (n-C12:0ACP) => Acyl carrier protein + 1,2-didodecanoyl-sn-glycerol 3-phosphate  (cytosol)
   Genes: WP_013969659.1 or WP_052296404.1

37. Glycerol-3-phosphate acyltransferase (C14:0) (G3PAT140), EC 2.3.1.15
   Glycerol 3-phosphate + Myristoyl-ACP (n-C14:0ACP) => 1-tetradecanoyl-sn-glycerol 3-phosphate + Acyl carrier protein  (cytosol)

38. 1-tetradecanoyl-sn-glycerol 3-phosphate O-acyltransferase (n-C14:0) (AGPAT140), EC 2.3.1.51
   1-tetradecanoyl-sn-glycerol 3-phosphate + Myristoyl-ACP (n-C14:0ACP) => Acyl carrier protein + 1,2-ditetradecanoyl-sn-glycerol 3-phosphate  (cytosol)
   Genes: WP_052296404.1

39. Glycerol-3-phosphate acyltransferase (C14:1) (G3PAT141), EC 2.3.1.15
   Glycerol 3-phosphate + Cis-tetradec-7-enoyl-[acyl-carrier protein] (n-C14:1) => 1-tetradec-7-enoyl-sn-glycerol 3-phosphate + Acyl carrier protein  (cytosol)

40. 1-tetradec-7-enoyl-sn-glycerol 3-phosphate O-acyltransferase (n-C14:1) (AGPAT141), EC 2.3.1.51
   1-tetradec-7-enoyl-sn-glycerol 3-phosphate + Cis-tetradec-7-enoyl-[acyl-carrier protein] (n-C14:1) => Acyl carrier protein + 1,2-ditetradec-7-enoyl-sn-glycerol 3-phosphate  (cytosol)
   Genes: WP_052296404.1

41. Glycerol-3-phosphate acyltransferase (C16:0) (G3PAT160), EC 2.3.1.15
   Glycerol 3-phosphate + Palmitoyl-ACP (n-C16:0ACP) => 1-hexadecanoyl-sn-glycerol 3-phosphate + Acyl carrier protein  (cytosol)

42. 1-hexadecanoyl-sn-glycerol 3-phosphate O-acyltransferase (n-C16:0) (AGPAT160), EC 2.3.1.51
   1-hexadecanoyl-sn-glycerol 3-phosphate + Palmitoyl-ACP (n-C16:0ACP) => Acyl carrier protein + 1,2-dihexadecanoyl-sn-glycerol 3-phosphate  (cytosol)
   Genes: WP_013969659.1 or WP_052296404.1

43. Glycerol-3-phosphate acyltransferase (C16:1) (G3PAT161), EC 2.3.1.15
   Glycerol 3-phosphate + Cis-hexadec-9-enoyl-[acyl-carrier protein] (n-C16:1) => 1-hexadec-9-enoyl-sn-glycerol 3-phosphate + Acyl carrier protein  (cytosol)

44. 1-hexadec-7-enoyl-sn-glycerol 3-phosphate O-acyltransferase (n-C16:1) (AGPAT161), EC 2.3.1.51
   1-hexadec-9-enoyl-sn-glycerol 3-phosphate + Cis-hexadec-9-enoyl-[acyl-carrier protein] (n-C16:1) => Acyl carrier protein + 1,2-dihexadec-9-enoyl-sn-glycerol 3-phosphate  (cytosol)
   Genes: WP_013969659.1 or WP_052296404.1

45. Glycerol-3-phosphate acyltransferase (C18:0) (G3PAT180), EC 2.3.1.15
   Glycerol 3-phosphate + Octadecanoyl-ACP (n-C18:0ACP) => 1-octadecanoyl-sn-glycerol 3-phosphate + Acyl carrier protein  (cytosol)

46. 1-octadecanoyl-sn-glycerol 3-phosphate O-acyltransferase (n-C18:0) (AGPAT180), EC 2.3.1.51
   1-octadecanoyl-sn-glycerol 3-phosphate + Octadecanoyl-ACP (n-C18:0ACP) => Acyl carrier protein + 1,2-dioctadecanoyl-sn-glycerol 3-phosphate  (cytosol)
   Genes: WP_013969659.1 or WP_052296404.1

47. CDP-diacylglycerol synthetase (n-C18:0) (DASYN180), EC 2.7.7.41
   CTP + H+ + 1,2-dioctadecanoyl-sn-glycerol 3-phosphate => CDP-1,2-dioctadecanoylglycerol + Diphosphate  (cytosol)
   Genes: WP_013968597.1 or WP_013968874.1

48. Phosphatidylglycerol synthase (n-C18:0) (PGSA180), EC 2.7.8.5
   CDP-1,2-dioctadecanoylglycerol + Glycerol 3-phosphate => CMP + H+ + Phosphatidylglycerophosphate (dioctadecanoyl, n-C18:0)  (cytosol)
   Genes: WP_013967917.1 or WP_013967918.1

49. Phosphatidylserine syntase (n-C18:0) (PSSA180), EC 2.7.8.8
   CDP-1,2-dioctadecanoylglycerol + L-Serine => CMP + H+ + Phosphatidylserine (dioctadecanoyl, n-C18:0)  (cytosol)

50. Phosphatidylserine decarboxylase (n-C18:0) (PSD180), EC 4.1.1.65
   H+ + Phosphatidylserine (dioctadecanoyl, n-C18:0) => CO2 + Phosphatidylethanolamine (dioctadecanoyl, n-C18:0)  (cytosol)

51. Glycerol-3-phosphate acyltransferase (C18:1) (G3PAT181), EC 2.3.1.15
   Glycerol 3-phosphate + Cis-octadec-11-enoyl-[acyl-carrier protein] (n-C18:1) => 1-octadec-11-enoyl-sn-glycerol 3-phosphate + Acyl carrier protein  (cytosol)

52. 1-octadec-7-enoyl-sn-glycerol 3-phosphate O-acyltransferase (n-C18:1) (AGPAT181), EC 2.3.1.51
   1-octadec-11-enoyl-sn-glycerol 3-phosphate + Cis-octadec-11-enoyl-[acyl-carrier protein] (n-C18:1) => Acyl carrier protein + 1,2-dioctadec-11-enoyl-sn-glycerol 3-phosphate  (cytosol)
   Genes: WP_013969659.1 or WP_052296404.1

53. Glycerol-3-phosphate dehydrogenase (NAD) (G3PD1), EC 1.1.1.94
   Glycerol 3-phosphate + NAD+ <=> Dihydroxyacetone phosphate + H+ + NADH  (cytosol)
   Genes: WP_013967967.1 or WP_013970098.1

54. 2-acyl-glycerophospho-ethanolamine acyltransferase (n-C16:0) (2AGPEAT160), EC 2.3.1.40
   2-Acyl-sn-glycero-3-phosphoethanolamine (n-C16:0) + ATP + Hexadecanoate (n-C16:0) => AMP + Phosphatidylethanolamine (dihexadecanoyl, n-C16:0) + Diphosphate  (cytosol)
   Genes: WP_013970153.1

55. 2-acyl-glycerophospho-glycerol acyltransferase (n-C16:0) (2AGPGAT160)
   2-Acyl-sn-glycero-3-phosphoglycerol (n-C16:0) + ATP + Hexadecanoate (n-C16:0) => AMP + Phosphatidylglycerol (dihexadecanoyl, n-C16:0) + Diphosphate  (cytosol)
   Genes: WP_013970153.1

56. Lysophospholipase L2 (2-acylglycerophosphoethanolamine, n-C18:0) (LPLIPAL2E180), EC 3.1.1.5
   2-Acyl-sn-glycero-3-phosphoethanolamine (n-C18:0) + H2O => Sn-Glycero-3-phosphoethanolamine + H+ + Octadecanoate (n-C18:0)  (cytosol)
   Genes: WP_013968727.1

57. 2-acyl-glycerophospho-ethanolamine acyltransferase (n-C18:0) (2AGPEAT180), EC 2.3.1.40
   2-Acyl-sn-glycero-3-phosphoethanolamine (n-C18:0) + ATP + Octadecanoate (n-C18:0) => AMP + Phosphatidylethanolamine (dioctadecanoyl, n-C18:0) + Diphosphate  (cytosol)
   Genes: WP_013970153.1

58. 2-acyl-glycerophospho-glycerol acyltransferase (n-C18:0) (2AGPGAT180)
   2-Acyl-sn-glycero-3-phosphoglycerol (n-C18:0) + ATP + Octadecanoate (n-C18:0) => AMP + Phosphatidylglycerol (dioctadecanoyl, n-C18:0) + Diphosphate  (cytosol)
   Genes: WP_013970153.1

59. Lysophospholipase L2 (2-acylglycerophosphoglycerol, n-C12:0) (LPLIPAL2G120)
   2-Acyl-sn-glycero-3-phosphoglycerol (n-C12:0) + H2O => Dodecanoate (n-C12:0) + Glycerophosphoglycerol + H+  (cytosol)

60. Glycerophosphodiester phosphodiesterase (Glycerophosphoglycerol) (GPDDA4), EC 3.1.4.46
   Glycerophosphoglycerol + H2O => Glycerol + Glycerol 3-phosphate + H+  (cytosol)
   Genes: WP_013969896.1 or WP_083819891.1

61. Lysophospholipase L2 (2-acylglycerophosphoglycerol, n-C14:0) (LPLIPAL2G140)
   2-Acyl-sn-glycero-3-phosphoglycerol (n-C14:0) + H2O => Glycerophosphoglycerol + H+ + Tetradecanoate (n-C14:0)  (cytosol)

62. Lysophospholipase L2 (2-acylglycerophosphoglycerol, n-C14:1) (LPLIPAL2G141)
   2-Acyl-sn-glycero-3-phosphoglycerol (n-C14:1) + H2O => Glycerophosphoglycerol + H+ + Tetradecenoate (n-C14:1)  (cytosol)

63. Lysophospholipase L2 (2-acylglycerophosphoglycerol, n-C16:1) (LPLIPAL2G161)
   2-Acyl-sn-glycero-3-phosphoglycerol (n-C16:1) + H2O => Glycerophosphoglycerol + H+ + Hexadecenoate (n-C16:1)  (cytosol)

64. 2-acyl-glycerophospho-ethanolamine acyltransferase (n-C16:1) (2AGPEAT161)
   2-Acyl-sn-glycero-3-phosphoethanolamine (n-C16:1) + ATP + Hexadecenoate (n-C16:1) => AMP + Phosphatidylethanolamine (dihexadec-9enoyl, n-C16:1) + Diphosphate  (cytosol)
   Genes: WP_013970153.1

65. 2-acyl-glycerophospho-glycerol acyltransferase (n-C16:1) (2AGPGAT161)
   2-Acyl-sn-glycero-3-phosphoglycerol (n-C16:1) + ATP + Hexadecenoate (n-C16:1) => AMP + Phosphatidylglycerol (dihexadec-9-enoyl, n-C16:1) + Diphosphate  (cytosol)
   Genes: WP_013970153.1

66. Lysophospholipase L2 (2-acylglycerophosphoglycerol, n-C18:0) (LPLIPAL2G180)
   2-Acyl-sn-glycero-3-phosphoglycerol (n-C18:0) + H2O => Glycerophosphoglycerol + H+ + Octadecanoate (n-C18:0)  (cytosol)

67. Lysophospholipase L2 (2-acylglycerophosphoglycerol, n-C18:1) (LPLIPAL2G181)
   2-Acyl-sn-glycero-3-phosphoglycerol (n-C18:1) + H2O => Glycerophosphoglycerol + H+ + Octadecenoate (n-C18:1)  (cytosol)

68. 2-acyl-glycerophospho-ethanolamine acyltransferase (n-C18:1) (2AGPEAT181)
   2-Acyl-sn-glycero-3-phosphoethanolamine (n-C18:1) + ATP + Octadecenoate (n-C18:1) => AMP + Phosphatidylethanolamine (dioctadec-11-enoyl, n-C18:1) + Diphosphate  (cytosol)
   Genes: WP_013970153.1

69. 2-acyl-glycerophospho-glycerol acyltransferase (n-C18:1) (2AGPGAT181)
   2-Acyl-sn-glycero-3-phosphoglycerol (n-C18:1) + ATP + Octadecenoate (n-C18:1) => AMP + Phosphatidylglycerol (dioctadec-11-enoyl, n-C18:1) + Diphosphate  (cytosol)
   Genes: WP_013970153.1

70. Phosphatidate phosphatase (periplasmic, n-C12:0) (PAPA120pp)
   H2O + 1,2-didodecanoyl-sn-glycerol 3-phosphate => 1,2-Diacyl-sn-glycerol (didodecanoyl, n-C12:0) + Phosphate  (periplasm)

71. Phosphatidate phosphatase (periplasmic, n-C14:0) (PAPA140pp)
   H2O + 1,2-ditetradecanoyl-sn-glycerol 3-phosphate => 1,2-Diacyl-sn-glycerol (ditetradecanoyl, n-C14:0) + Phosphate  (periplasm)

72. Phosphatidate phosphatase (periplasmic, n-C14:1) (PAPA141pp)
   H2O + 1,2-ditetradec-7-enoyl-sn-glycerol 3-phosphate => 1,2-Diacyl-sn-glycerol (ditetradec-7-enoyl, n-C14:1) + Phosphate  (periplasm)

73. Phosphatidate phosphatase (periplasmic, n-C16:1) (PAPA161pp)
   H2O + 1,2-dihexadec-9-enoyl-sn-glycerol 3-phosphate => 1,2-Diacyl-sn-glycerol (dihexadec-9-enoyl, n-C16:1) + Phosphate  (periplasm)

74. Phosphatidate phosphatase (periplasmic, n-C18:1) (PAPA181pp)
   H2O + 1,2-dioctadec-11-enoyl-sn-glycerol 3-phosphate => 1,2-Diacyl-sn-glycerol (dioctadec-11-enoyl, n-C18:1) + Phosphate  (periplasm)

75. Phosphatidylglycerol phosphate phosphatase (periplasm, n-C14:0) (PGPP120pp), EC 3.1.3.27
   H2O + Phosphatidylglycerophosphate (didodecanoyl, n-C12:0) => Phosphatidylglycerol (didodecanoyl, n-C12:0) + Phosphate  (periplasm)

76. Phospholipase A1 (phosphatidylglycerol, n-C12:0) (periplasm) (PLIPA1G120pp)
   H2O + Phosphatidylglycerol (didodecanoyl, n-C12:0) => 2-Acyl-sn-glycero-3-phosphoglycerol (n-C12:0) + Dodecanoate (n-C12:0) + H+  (periplasm)

77. Phosphatidylglycerol phosphate phosphatase (periplasm, n-C14:0) (PGPP140pp)
   H2O + Phosphatidylglycerophosphate (ditetradecanoyl, n-C14:0) => Phosphatidylglycerol (ditetradecanoyl, n-C14:0) + Phosphate  (periplasm)

78. Phospholipase A1 (phosphatidylglycerol, n-C14:0) (periplasm) (PLIPA1G140pp)
   H2O + Phosphatidylglycerol (ditetradecanoyl, n-C14:0) => 2-Acyl-sn-glycero-3-phosphoglycerol (n-C14:0) + H+ + Tetradecanoate (n-C14:0)  (periplasm)

79. Phosphatidylglycerol phosphate phosphatase (periplasm, n-C14:1) (PGPP141pp)
   H2O + Phosphatidylglycerophosphate (ditetradec-7-enoyl, n-C14:1) => Phosphatidylglycerol (ditetradec-7-enoyl, n-C14:1) + Phosphate  (periplasm)

80. Phospholipase A1 (phosphatidylglycerol, n-C14:1) (periplasm) (PLIPA1G141pp)
   H2O + Phosphatidylglycerol (ditetradec-7-enoyl, n-C14:1) => 2-Acyl-sn-glycero-3-phosphoglycerol (n-C14:1) + H+ + Tetradecenoate (n-C14:1)  (periplasm)

81. Phosphatidylglycerol phosphate phosphatase (periplasm, n-C16:0) (PGPP160pp), EC 3.1.3.27
   H2O + Phosphatidylglycerophosphate (dihexadecanoyl, n-C16:0) => Phosphatidylglycerol (dihexadecanoyl, n-C16:0) + Phosphate  (periplasm)

82. Cardiolipin synthase (periplasmic, n-C16:0) (CLPNS160pp)
   2 Phosphatidylglycerol (dihexadecanoyl, n-C16:0) <=> Cardiolipin (tetrahexadecanoyl, n-C16:0) + Glycerol  (periplasm)

83. Cardiolipin hydrolase (periplasm, n-C16:0) (CLPNH160pp)
   Cardiolipin (tetrahexadecanoyl, n-C16:0) + H2O => H+ + 1,2-dihexadecanoyl-sn-glycerol 3-phosphate + Phosphatidylglycerol (dihexadecanoyl, n-C16:0)  (periplasm)

84. Phosphatidate phosphatase (periplasmic, n-C16:0) (PAPA160pp), EC 3.1.3.4
   H2O + 1,2-dihexadecanoyl-sn-glycerol 3-phosphate => 1,2-Diacyl-sn-glycerol (dihexadecanoyl, n-C16:0) + Phosphate  (periplasm)

85. Phospholipase A1 (phosphatidylglycerol, n-C16:0) (periplasm) (PLIPA1G160pp)
   H2O + Phosphatidylglycerol (dihexadecanoyl, n-C16:0) => 2-Acyl-sn-glycero-3-phosphoglycerol (n-C16:0) + H+ + Hexadecanoate (n-C16:0)  (periplasm)

86. Phosphatidylglycerol phosphate phosphatase (periplasm, n-C16:1) (PGPP161pp), EC 3.1.3.27
   H2O + Phosphatidylglycerophosphate (dihexadec-9-enoyl, n-C16:1) => Phosphatidylglycerol (dihexadec-9-enoyl, n-C16:1) + Phosphate  (periplasm)

87. Phospholipase A1 (phosphatidylglycerol, n-C16:1) (periplasm) (PLIPA1G161pp)
   H2O + Phosphatidylglycerol (dihexadec-9-enoyl, n-C16:1) => 2-Acyl-sn-glycero-3-phosphoglycerol (n-C16:1) + H+ + Hexadecenoate (n-C16:1)  (periplasm)

88. Phosphatidylglycerol phosphate phosphatase (periplasm, n-C18:0) (PGPP180pp), EC 3.1.3.27
   H2O + Phosphatidylglycerophosphate (dioctadecanoyl, n-C18:0) => Phosphatidylglycerol (dioctadecanoyl, n-C18:0) + Phosphate  (periplasm)

89. Phospholipase A1 (phosphatidylglycerol, n-C18:0) (periplasm) (PLIPA1G180pp)
   H2O + Phosphatidylglycerol (dioctadecanoyl, n-C18:0) => 2-Acyl-sn-glycero-3-phosphoglycerol (n-C18:0) + H+ + Octadecanoate (n-C18:0)  (periplasm)

90. Phosphatidylglycerol phosphate phosphatase (periplasm, n-C18:1) (PGPP181pp), EC 3.1.3.27
   H2O + Phosphatidylglycerophosphate (dioctadec-11-enoyl, n-C18:1) => Phosphatidylglycerol (dioctadec-11-enoyl, n-C18:1) + Phosphate  (periplasm)

91. Phospholipase A1 (phosphatidylglycerol, n-C18:1) (periplasm) (PLIPA1G181pp)
   H2O + Phosphatidylglycerol (dioctadec-11-enoyl, n-C18:1) => 2-Acyl-sn-glycero-3-phosphoglycerol (n-C18:1) + H+ + Octadecenoate (n-C18:1)  (periplasm)

92. Phospholipase A1 (phosphatidylethanolamine, n-C12:0) (periplasm) (PLIPA1E120pp)
   H2O + Phosphatidylethanolamine (didodecanoyl, n-C12:0) => 2-Acyl-sn-glycero-3-phosphoethanolamine (n-C12:0) + Dodecanoate (n-C12:0) + H+  (periplasm)

93. Phospholipase A1 (phosphatidylethanolamine, n-C14:0) (periplasm) (PLIPA1E140pp)
   H2O + Phosphatidylethanolamine (ditetradecanoyl, n-C14:0) => 2-Acyl-sn-glycero-3-phosphoethanolamine (n-C14:0) + H+ + Tetradecanoate (n-C14:0)  (periplasm)

94. Phospholipase A1 (phosphatidylethanolamine, n-C14:1) (periplasm) (PLIPA1E141pp)
   H2O + Phosphatidylethanolamine (ditetradec-7-enoyl, n-C14:1) => 2-Acyl-sn-glycero-3-phosphoethanolamine (n-C14:1) + H+ + Tetradecenoate (n-C14:1)  (periplasm)

95. Phospholipase A1 (phosphatidylethanolamine, n-C16:0) (periplasm) (PLIPA1E160pp), EC 3.1.1.32
   H2O + Phosphatidylethanolamine (dihexadecanoyl, n-C16:0) => 2-Acyl-sn-glycero-3-phosphoethanolamine (n-C16:0) + H+ + Hexadecanoate (n-C16:0)  (periplasm)

96. Phospholipase A1 (phosphatidylethanolamine, n-C16:1) (periplasm) (PLIPA1E161pp)
   H2O + Phosphatidylethanolamine (dihexadec-9enoyl, n-C16:1) => 2-Acyl-sn-glycero-3-phosphoethanolamine (n-C16:1) + H+ + Hexadecenoate (n-C16:1)  (periplasm)

97. Phospholipase A1 (phosphatidylethanolamine, n-C18:0) (periplasm) (PLIPA1E180pp), EC 3.1.1.32
   H2O + Phosphatidylethanolamine (dioctadecanoyl, n-C18:0) => 2-Acyl-sn-glycero-3-phosphoethanolamine (n-C18:0) + H+ + Octadecanoate (n-C18:0)  (periplasm)

98. Phospholipase A1 (phosphatidylethanolamine, n-C18:1) (periplasm) (PLIPA1E181pp)
   H2O + Phosphatidylethanolamine (dioctadec-11-enoyl, n-C18:1) => 2-Acyl-sn-glycero-3-phosphoethanolamine (n-C18:1) + H+ + Octadecenoate (n-C18:1)  (periplasm)

99. Sulfite reductase (SO3R)
   5 H+ + 3 NADH + Sulfite => 3 H2O + Hydrogen sulfide + 3 NAD+  (cytosol)